AGORA2 Rubrobacter aplysinae RV113: Cell wall biosynthesis
Organism: Rubrobacter aplysinae RV113
52 reactions and 18 genes.

1. CDP-glycerol polyglycerophosphate glycerophosphotransferase
   N-Acetyl-beta-D-mannosaminyl-1,4-N-acetyl-D- glucosaminyldiphosphoundecaprenol + 45 CDPglycerol ⇌ 45 CMP + 45 proton + Prenol-45n teichoic acid  (cytosol)

2. D-alanine-polyphosphoribitol ligase
   45 D-alanine + 45 ATP + Prenol-45n teichoic acid → 45 AMP + 45 Water + 45 Diphosphate + Prenol-45n teichoic acid-alanine substituted  (cytosol)

3. Teichoic acid D-alanine substituted export
   Peptidoglycan polymer (n-1 subunits) + Prenol-45n teichoic acid-alanine substituted ⇌ glycerol teichoic acid (n=45), linked, D-ala substituted + Undecaprenyl phosphate  (cytosol)
   Genes: ABD53_RS03290 and unknown gene

4. UDP-N-acetylglucosamine:undecaprenylphosphate N-acetylglucosamine -1-phosphate transferase, EC 2.7.8.33
   UDP-N-acetyl-alpha-D-glucosamine(2-) + Undecaprenyl phosphate → UMP + Undecaprenyl diphospho N-acetyl-glucosamine  (cytosol)
   Genes: ABD53_RS03250

5. Minor teichoic acid synthesis (n=30)
   Water + 30 UDP-N-acetyl-D-galactosamine(2-) + 30 UDPglucose ⇌ minor teichoic acid (acetylgalactosamine glucose phosphate, n=30) + 30 UDP + 30 UMP  (cytosol)

6. teichuronic acid n=45 unlinked GalNAc-GlcA repeated
   45 UDP-N-acetyl-D-galactosamine(2-) + 45 UDP-D-glucuronate ⇌ 45 proton + teichuronic acid (GlcA + GalNac, 45 repeating unit) + 45 UDP + 45 UMP  (cytosol)
   Genes: unknown genes and ABD53_RS15640

7. phospho-N-acetylmuramoyl-pentapeptide-transferase (gamma-glutamate), EC 2.7.8.13
   UDP-N-acetylmuramoyl-L-alanyl-gamma-D-glutamyl-L-lysyl-D-alanyl-D-alanine + Undecaprenyl phosphate → Undecaprenyl-diphospho-N-acetylmuramoyl-L-alanyl-gamma-D-glutamyl-L-lysyl-D-alanyl-D-alanine + UMP  (cytosol)
   Genes: ABD53_RS13490

8. UDP-N-acetylglucosamine-N-acetylmuramyl-(pentapeptide)pyrophosphoryl-undecaprenol N-acetylglucosamine transferase, EC 2.4.1.227
   Undecaprenyl-diphospho-N-acetylmuramoyl-L-alanyl-gamma-D-glutamyl-L-lysyl-D-alanyl-D-alanine + UDP-N-acetyl-alpha-D-glucosamine(2-) → proton + Undecaprenyl-diphospho-N-acetylmuramoyl-(N-acetylglucosamine)-L-alanyl-gamma-D-glutamyl-L-lysyl-D-alanyl-D-alanine + UDP  (cytosol)
   Genes: ABD53_RS13475

9. glutamine synthetase (uaaGgla), EC 6.3.1.2
   ATP + Ammonium + Undecaprenyl-diphospho-N-acetylmuramoyl-(N-acetylglucosamine)-L-alanyl-gamma-D-glutamyl-L-lysyl-D-alanyl-D-alanine → ADP + proton + hydrogenphosphate + Undecaprenyl-diphospho-N-acetylmuramoyl-(N-acetylglucosamine)-L-alanyl-D-isoglutaminyl-L-lysyl-D-alanyl-D-alanine  (cytosol)
   Genes: ABD53_RS14145

10. phospho-N-acetylmuramoyl-pentapeptide-transferase (meso-2,6-diaminopimelate), EC 2.7.8.13
   Undecaprenyl phosphate + UDP-N-acetylmuramoyl-L-alanyl-D-glutamyl-meso-2,6-diaminopimeloyl-D-alanyl-D-alanine → Undecaprenyl-diphospho-N-acetylmuramoyl-L-alanyl-D-glutamyl-meso-2,6-diaminopimeloyl-D-alanyl-D-alanine + UMP  (cytosol)
   Genes: ABD53_RS13490

11. UDP-N-acetylglucosamine-N-acetylmuramyl-(pentapeptide)pyrophosphoryl-undecaprenol N-acetylglucosamine transferase, EC 2.4.1.227
   UDP-N-acetyl-alpha-D-glucosamine(2-) + Undecaprenyl-diphospho-N-acetylmuramoyl-L-alanyl-D-glutamyl-meso-2,6-diaminopimeloyl-D-alanyl-D-alanine → proton + Undecaprenyl-diphospho-N-acetylmuramoyl-(N-acetylglucosamine)-L-ala-D-glu-meso-2,6-diaminopimeloyl-D-ala-D-ala + UDP  (cytosol)
   Genes: ABD53_RS13475

12. glutamine synthetase (uaagmda), EC 6.3.1.2
   ATP + Ammonium + Undecaprenyl-diphospho-N-acetylmuramoyl-(N-acetylglucosamine)-L-ala-D-glu-meso-2,6-diaminopimeloyl-D-ala-D-ala → ADP + proton + hydrogenphosphate + Undecaprenyl-diphospho-N-acetylmuramoyl-(N-acetylglucosamine)-L-alanyl-D-glutaminyl-meso-2,6-diaminopimeloyl-D-alanyl-D-alanine  (cytosol)
   Genes: ABD53_RS14145

13. Peptidoglycan subunit synthesis
   Peptidoglycan polymer (n-1 subunits) + proton + Undecaprenyl-diphospho-N-acetylmuramoyl-(N-acetylglucosamine)-L-ala-D-glu-meso-2,6-diaminopimeloyl-D-ala-D-ala → Peptidoglycan polymer (n subunits) + Carbon dioxide + Undecaprenyl diphosphate  (cytosol)
   Genes: ABD53_RS12970

14. undecaprenyl-diphosphatase, EC 3.6.1.27
   Water + Undecaprenyl diphosphate → proton + hydrogenphosphate + Undecaprenyl phosphate  (cytosol)
   Genes: ABD53_RS12055

15. Teichoic acid glucose substituted export
   Peptidoglycan polymer (n-1 subunits) + Prenol-45n teichoic acid-glucose substituted ⇌ glycerol teichoic acid (n=45), linked, glucose substituted + Undecaprenyl phosphate  (cytosol)
   Genes: ABD53_RS03290 and unknown gene

16. Teichoic acid unsubstituted export
   Peptidoglycan polymer (n-1 subunits) + Prenol-45n teichoic acid ⇌ glycerol teichoic acid (n=45), linked, unsubstituted + Undecaprenyl phosphate  (cytosol)
   Genes: ABD53_RS03290 and unknown gene

17. Polyglycerol-phosphate alpha-glucosyltransferase
   Prenol-45n teichoic acid + 45 UDPglucose ⇌ 45 proton + Prenol-45n teichoic acid-glucose substituted + 45 UDP  (cytosol)

18. glucosamine-1-phosphate N-acetyltransferase, EC 2.3.1.157
   Acetyl-CoA + D-Glucosamine 1-phosphate → N-Acetyl-D-glucosamine 1-phosphate + Coenzyme A + proton  (cytosol)
   Genes: ABD53_RS04470 and ABD53_RS04470

19. glutamine synthetase (uaaAgld), EC 6.3.1.2
   ATP + Ammonium + Undecaprenyl-diphospho-N-acetylmuramoyl-(N-acetylglucosamine)-L-alanyl-D-glutamyl-L-lysyl-D-alanyl-D-alanine → ADP + proton + hydrogenphosphate + Undecaprenyl-diphospho-N-acetylmuramoyl-(N-acetylglucosamine)-L-alanyl-D-glutaminyl-L-lysyl-D-alanyl-D-alanine  (cytosol)
   Genes: ABD53_RS14145

20. Hexadecanoyl(palmitoyl)-glycerol-3-phosphate O-acyltransferase
   Glycerol 3-phosphate + fa6coa,Iso-C16:0 CoA Isohexadecanoyl-CoA ⇌ 1-hexadecanoyl-sn-glycerol 3-phosphate + Coenzyme A  (cytosol)
   Genes: ABD53_RS01530 and ABD53_RS11035

21. isoheptadecanoyl-UDP-glucosyltransferase (monoglucosyl)
   1,2-Diisoheptadecanoyl-sn-glycerol + UDPglucose ⇌ proton + Monoglucosyl-1,2 diisoheptadecanoylglycerol + UDP  (cytosol)

22. isoheptadecanoyl-UDP-glucosyltransferase (diglucosyl)
   Monoglucosyl-1,2 diisoheptadecanoylglycerol + UDPglucose ⇌ Diglucosyl-1,2 diisoheptadecanoylglycerol + proton + UDP  (cytosol)

23. isoheptadecanoyl-lipoteichoic acid synthesis (n=24), linked, unsubstituted, EC 2.7.8.12
   24 CDPglycerol + Diglucosyl-1,2 diisoheptadecanoylglycerol ⇌ 24 CMP + 24 proton + Isoheptadecanoyllipoteichoic acid (n=24), linked, unsubstituted  (cytosol)

24. Isoheptadecanoyl-lipoteichoic acid synthesis n=24 linked glucose substituted
   Isoheptadecanoyllipoteichoic acid (n=24), linked, unsubstituted + 24 UDPglucose ⇌ 24 proton + Isoheptadecanoyllipoteichoic acid (n=24), linked, glucose substituted + 24 UDP  (cytosol)

25. Isoheptadecanoyl-lipoteichoic acid synthesis n=24 unlinked D-alanine substituted
   24 D-alanine + 24 ATP + Isoheptadecanoyllipoteichoic acid (n=24), linked, unsubstituted → 24 AMP + 24 Water + Isoheptadecanoyllipoteichoic acid (n=24), linked, D-alanine substituted + 24 Diphosphate  (cytosol)

26. isoheptadecanoyl-lipoteichoic acid synthesis (n=24), linked, N-acetylglucosamine substituted, EC 2.7.8.-
   Isoheptadecanoyllipoteichoic acid (n=24), linked, unsubstituted + 24 UDP-N-acetyl-alpha-D-glucosamine(2-) ⇌ 24 proton + Isoheptadecanoyllipoteichoic acid (n=24), linked, N-acetyl-D-glucosamine + 24 UDP  (cytosol)
   Genes: ABD53_RS03250

27. phosphoglucosamine mutase, EC 5.4.2.10
   D-Glucosamine 1-phosphate ⇌ D-Glucosamine 6-phosphate  (cytosol)
   Genes: ABD53_RS01500

28. Stearoyl-glycerol-3-phosphate O-acyltransferase
   Glycerol 3-phosphate + Stearoyl-CoA (n-C18:0CoA) → 1-octadecanoyl-sn-glycerol 3-phosphate + Coenzyme A  (cytosol)
   Genes: ABD53_RS01530 and ABD53_RS11035

29. Stearoyl-UDP-glucosyltransferase monoglucosyl
   1,2-Diacyl-sn-glycerol (dioctadecanoyl, n-C18:0) + UDPglucose → proton + Monoglucosyl-1,2 distearoylglycerol + UDP  (cytosol)

30. Stearoyl-UDP-glucosyltransferase diglucosyl
   Monoglucosyl-1,2 distearoylglycerol + UDPglucose → Diglucosyl-1,2 distearoylglycerol + proton + UDP  (cytosol)

31. stearoyl-lipoteichoic acid synthesis (n=24), linked, unsubstituted, EC 2.7.8.12
   24 CDPglycerol + Diglucosyl-1,2 distearoylglycerol ⇌ 24 CMP + 24 proton + Stearoyllipoteichoic acid (n=24), linked, unsubstituted  (cytosol)

32. Stearoyl-lipoteichoic acsd synthesis n=24 linked glucose substituted
   Stearoyllipoteichoic acid (n=24), linked, unsubstituted + 24 UDPglucose ⇌ 24 proton + Stearoyllipoteichoic acid (n=24), linked, glucose substituted + 24 UDP  (cytosol)

33. Stearoyl-lipoteichoic acid synthesis n=24 unlinked D-alanine substituted
   24 D-alanine + 24 ATP + Stearoyllipoteichoic acid (n=24), linked, unsubstituted → 24 AMP + 24 Water + 24 Diphosphate + Stearoyllipoteichoic acid (n=24), linked, D-alanine substituted  (cytosol)

34. stearoyl-lipoteichoic acid synthesis (n=24), linked, N-acetylglucosamine substituted, EC 2.7.8.-
   Stearoyllipoteichoic acid (n=24), linked, unsubstituted + 24 UDP-N-acetyl-alpha-D-glucosamine(2-) ⇌ 24 proton + Stearoyllipoteichoic acid (n=24), linked, N-acetyl-D-glucosamine + 24 UDP  (cytosol)
   Genes: ABD53_RS03250

35. Tetradecanoyl-CoA(myristoyl)-glycerol-3-phosphate O-acyltransferase
   Glycerol 3-phosphate + Tetradecanoyl-CoA (n-C14:0CoA) ⇌ 1-tetradecanoyl-sn-glycerol 3-phosphate + Coenzyme A  (cytosol)
   Genes: ABD53_RS01530 and ABD53_RS11035

36. DTDP-4-Dehydrorhamnose 3, 5-Epimerase, EC 5.1.3.13
   dTDP-4-dehydro-6-deoxy-alpha-D-glucose(2-) → dTDP-4-dehydro-6-deoxy-L-mannose(2-)  (cytosol)
   Genes: ABD53_RS03360

37. anteisoheptadecanoyl-lipoteichoic acid synthesis (n=24), linked, unsubstituted, EC 2.7.8.12
   24 CDPglycerol + Diglucosyl-1,2 dianteisoheptadecanoylglycerol ⇌ Anteisoheptadecanoyllipoteichoic acid (n=24), linked, unsubstituted + 24 CMP + 24 proton  (cytosol)

38. Anteisoheptadecanoyl-lipoteichoic acid synthesis n=24 linked glucose substituted
   Anteisoheptadecanoyllipoteichoic acid (n=24), linked, unsubstituted + 24 UDPglucose ⇌ Anteisoheptadecanoyllipoteichoic acid (n=24), linked, glucose substituted + 24 proton + 24 UDP  (cytosol)

39. Anteisoheptadecanoyl-lipoteichoic acid synthesis n=24 unlinked D-alanine substituted
   Anteisoheptadecanoyllipoteichoic acid (n=24), linked, unsubstituted + 24 D-alanine + 24 ATP → Anteisoheptadecanoyllipoteichoic acid (n=24), linked, D-alanine substituted + 24 AMP + 24 Water + 24 Diphosphate  (cytosol)

40. anteisoheptadecanoyl-lipoteichoic acid synthesis (n=24), linked, N-acetylglucosamine substituted, EC 2.7.8.-
   Anteisoheptadecanoyllipoteichoic acid (n=24), linked, unsubstituted + 24 UDP-N-acetyl-alpha-D-glucosamine(2-) ⇌ Anteisoheptadecanoyllipoteichoic acid (n=24), linked, N-acetyl-D-glucosamine + 24 proton + 24 UDP  (cytosol)
   Genes: ABD53_RS03250

41. myristoyl-lipoteichoic acid synthesis (n=24), linked, N-acetylglucosamine substituted, EC 2.7.8.-
   Myristoyllipoteichoic acid (n=24), linked, unsubstituted + 24 UDP-N-acetyl-alpha-D-glucosamine(2-) ⇌ 24 proton + Myristoyllipoteichoic acid (n=24), linked, N-acetyl-D-glucosamine + 24 UDP  (cytosol)
   Genes: ABD53_RS03250

42. palmitoyl-lipoteichoic acid synthesis (n=24), linked, N-acetylglucosamine substituted, EC 2.7.8.-
   Palmitoyllipoteichoic acid (n=24), linked, unsubstituted + 24 UDP-N-acetyl-alpha-D-glucosamine(2-) ⇌ 24 proton + Palmitoyllipoteichoic acid (n=24), linked, N-acetyl-D-glucosamine + 24 UDP  (cytosol)
   Genes: ABD53_RS03250

43. anteisopentadecanoyl-lipoteichoic acid synthesis (n=24), linked, N-acetylglucosamine substituted, EC 2.7.8.-
   Anteisopentadecanoyllipoteichoic acid (n=24), linked, unsubstituted + 24 UDP-N-acetyl-alpha-D-glucosamine(2-) ⇌ Anteisopentadecanoyllipoteichoic acid (n=24), linked, N-acetyl-D-glucosamine + 24 proton + 24 UDP  (cytosol)
   Genes: ABD53_RS03250

44. isotetradecanoyl-lipoteichoic acid synthesis (n=24), linked, N-acetylglucosamine substituted, EC 2.7.8.-
   Isotetradecanoyllipoteichoic acid (n=24), linked, unsubstituted + 24 UDP-N-acetyl-alpha-D-glucosamine(2-) ⇌ 24 proton + Isotetradecanoyllipoteichoic acid (n=24), linked, N-acetyl-D-glucosamine + 24 UDP  (cytosol)
   Genes: ABD53_RS03250

45. isopentadecanoyl-lipoteichoic acid synthesis (n=24), linked, N-acetylglucosamine substituted, EC 2.7.8.-
   Isopentadecanoyllipoteichoic acid (n=24), linked, unsubstituted + 24 UDP-N-acetyl-alpha-D-glucosamine(2-) ⇌ 24 proton + Isopentadecanoyllipoteichoic acid (n=24), linked, N-acetyl-D-glucosamine + 24 UDP  (cytosol)
   Genes: ABD53_RS03250

46. isohexadecanoyl-lipoteichoic acid synthesis (n=24), linked, N-acetylglucosamine substituted, EC 2.7.8.-
   Isohexadecanoyllipoteichoic acid (n=24), linked, unsubstituted + 24 UDP-N-acetyl-alpha-D-glucosamine(2-) ⇌ 24 proton + Isohexadecanoyllipoteichoic acid (n=24), linked, N-acetyl-D-glucosamine + 24 UDP  (cytosol)
   Genes: ABD53_RS03250

47. UDP-N-acetylenolpyruvoylglucosamine reductase, EC 1.1.1.158
   proton + Nicotinamide adenine dinucleotide phosphate - reduced + UDP-N-acetyl-3-O-(1-carboxyvinyl)-D-glucosamine → Nicotinamide adenine dinucleotide phosphate + UDP-N-acetylmuramate  (cytosol)
   Genes: ABD53_RS02355

48. UDP-N-acetylmuramoyl-L-alanine synthetase, EC 6.3.2.8
   L-alanine + ATP + UDP-N-acetylmuramate → ADP + proton + hydrogenphosphate + UDP-N-acetylmuramoyl-L-alanine  (cytosol)
   Genes: ABD53_RS13470

49. UDP-N-acetylmuramoyl-L-alanyl-D-glutamate synthetase, EC 6.3.2.9
   ATP + D-Glutamate + UDP-N-acetylmuramoyl-L-alanine → ADP + proton + hydrogenphosphate + UDP-N-acetylmuramoyl-L-alanyl-D-glutamate  (cytosol)
   Genes: ABD53_RS13485

50. UDP-N-acetylmuramoyl-L-alanyl-D-glutamyl-meso-2,6-diaminopimelate synthetase, EC 6.3.2.13
   meso-2,6-Diaminoheptanedioate + ATP + UDP-N-acetylmuramoyl-L-alanyl-D-glutamate → ADP + proton + hydrogenphosphate + UDP-N-acetylmuramoyl-L-alanyl-D-gamma-glutamyl-meso-2,6-diaminopimelate  (cytosol)
   Genes: ABD53_RS12985

51. UDP-N-acetylmuramoyl-L-alanyl-D-glutamyl-meso-2,6-diaminopimeloyl-D-alanyl-D-alanine synthetase, EC 6.3.2.15
   D-Alanyl-D-alanine + ATP + UDP-N-acetylmuramoyl-L-alanyl-D-gamma-glutamyl-meso-2,6-diaminopimelate → ADP + proton + hydrogenphosphate + UDP-N-acetylmuramoyl-L-alanyl-D-glutamyl-meso-2,6-diaminopimeloyl-D-alanyl-D-alanine  (cytosol)

52. Undecaprenyl diphosphate synthase, EC 2.5.1.31
   Farnesyl diphosphate + 8 Isopentenyl diphosphate → 8 Diphosphate + Undecaprenyl diphosphate  (cytosol)
   Genes: ABD53_RS10910

Genes: ABD53_RS03250, ABD53_RS04470, ABD53_RS14145, ABD53_RS01530, ABD53_RS11035, ABD53_RS13490, ABD53_RS12970, ABD53_RS01500, ABD53_RS03360, ABD53_RS03290, ABD53_RS15640, ABD53_RS12985, ABD53_RS13475, ABD53_RS13485, ABD53_RS13470, ABD53_RS02355, ABD53_RS12055, ABD53_RS10910